# Fatty Acid Oxidation (Steareate) (SMP0376617)

Organism: Brachyspira pilosicoli B2904
Category: Metabolite Pathway / Metabolic
Propagated by homology from SMP0001040

## Reactions among these elements
1. Stearoyl-CoA + Hydrogen Ion + an oxidized electron-transfer flavoprotein  => Reduced electron-transfer flavoprotein + (2E)-Octadecenoyl-CoA

## Proteins
3-hydroxybutyryl-CoA dehydrogenase; Acetyl-CoA acetyltransferase

## Genes in the diagram
crt

## Compounds and other labels in the diagram
(2E)-Octadecenoyl-CoA; 3-hydroxyoctadecanoyl-CoA; 3-Oxooctadecanoyl-CoA; Acetyl-CoA; Adenosine monophosphate; Adenosine triphosphate; an oxidized electron-transfer flavoprotein ; Coenzyme A; Fatty acid; Hydrogen Ion; NAD; NADH; Reduced electron-transfer flavoprotein; Stearic acid; Stearoyl-CoA; Water

## Description
Fatty acid oxidation is also known as beta-oxidation. Fatty acids are an important energy source because they are anhydrous and can be reduced. Fatty acids are good sources of energy as they yield more energy than carbohydrates. The fatty acid oxidation pathway degrades fatty acids into acetyl-CoA under anaerobic and aerobic conditions. Enzymes of this pathway can process short and long chain fatty acids. The first step in the pathway is the conversion of acyl-CoA to enoyl-CoA. The pathway continues in a cycle, each turn removing two carbon atoms from the input acyl-CoA to produce acetyl-CoA. Each turn also produces NADH.